Gluconeogenesis in Lichenibacterium minor

Class: Carbohydrate biosynthesis. Proteins placed by automatic annotation (unreviewed entries).

Member: glucose-6-phosphate isomerase (EC 5.3.1.9). Genes: pgi (D3273_23610, A0A4Q2U0C6)
  alpha-D-glucose 6-phosphate = beta-D-fructose 6-phosphate [RHEA:11816]
Member: triose-phosphate isomerase (EC 5.3.1.1). Genes: tpiA (D3273_11435, A0A4Q2U9P6), D3273_03635 (A0A4Q2UFN9)
  D-glyceraldehyde 3-phosphate = dihydroxyacetone phosphate [RHEA:18585]
